Pathway: Propanoate metabolism - Aureibacter tunicatorum
KEGG pathway atk00640
Organism: Aureibacter tunicatorum (Prokaryotes > Bacteria > Bacteroidota > Aureibacter)
Projected from a reference pathway through KEGG orthologs, so not all of it need apply to this organism.
Class: Metabolism > Carbohydrate metabolism

Propanoyl-CoA metabolism, propanoyl-CoA => succinyl-CoA (module M00741, partly present):
1. Propanoyl-CoA => (S)-Methylmalonyl-CoA. Reaction R01859. No gene is listed for this step.
2. (S)-Methylmalonyl-CoA <=> (R)-Methylmalonyl-CoA. (R)-Methylmalonyl-CoA <=> (S)-Methylmalonyl-CoA (R02765, EC 5.1.99.1). Catalysed by methylmalonyl-CoA/ethylmalonyl-CoA epimerase: AUTU_26330.
3. (R)-Methylmalonyl-CoA <=> Succinyl-CoA (R00833, EC 5.4.99.2). Catalysed by methylmalonyl-CoA mutase: AUTU_26390, mutB (AUTU_26400).

Further reactions:
  (Z)-But-2-ene-1,2,3-tricarboxylate <=> (2S,3R)-3-Hydroxybutane-1,2,3-tricarboxylate. (2S,3R)-3-Hydroxybutane-1,2,3-tricarboxylate <=> (Z)-But-2-ene-1,2,3-tricarboxylate + H2O (R04425, EC 4.2.1.99). Catalysed by aconitate hydratase A / 2-methylisocitrate dehydratase: acnA (AUTU_25800).
  Propanoyl-CoA <=> Propionyladenylate. Propionyladenylate + CoA <=> AMP + Propanoyl-CoA (R00926, EC 6.2.1.1). Catalysed by acetyl-CoA synthetase: acsA (AUTU_47930).
  Propionyladenylate <=> Propanoate. ATP + Propanoate <=> Diphosphate + Propionyladenylate (R01354, EC 6.2.1.1). Catalysed by acetyl-CoA synthetase: acsA.
  Propanoyl phosphate <=> Propanoyl-CoA. Propanoyl-CoA + Orthophosphate <=> Propanoyl phosphate + CoA (R00921, EC 2.3.1.8). Catalysed by phosphate acetyltransferase: AUTU_21840.
  2-Oxobutanoate <=> Propanoyl-CoA. 2-Oxobutanoate + CoA <=> Propanoyl-CoA + Formate (R06987, EC 2.3.1.54). Catalysed by formate C-acetyltransferase: AUTU_17870.
  Enzyme N6-(dihydrolipoyl)lysine => Enzyme N6-(lipoyl)lysine. Enzyme N6-(dihydrolipoyl)lysine + NAD+ <=> Enzyme N6-(lipoyl)lysine + NADH + H+ (R07618, EC 1.8.1.4). Catalysed by dihydrolipoyl dehydrogenase: lpdA2 (AUTU_35720), lpdA1 (AUTU_38590).
  Propanoate <=> Propanoyl phosphate. ATP + Propanoate <=> ADP + Propanoyl phosphate (R01353, EC 2.7.2.1). Catalysed by acetate kinase: ackA (AUTU_21860).
  Propenoyl-CoA => Propanoyl-CoA. Propanoyl-CoA + NADP+ <=> Propenoyl-CoA + NADPH + H+ (R00919, EC 1.3.1.-). Catalysed by acrylyl-CoA reductase (NADPH): AUTU_34300.
  Acetyl-CoA => Malonyl-CoA. ATP + Acetyl-CoA + HCO3- <=> ADP + Orthophosphate + Malonyl-CoA (R00742, EC 6.4.1.2). Catalysed by acetyl-CoA carboxylase, biotin carboxylase subunit: accC (AUTU_09960); acetyl-CoA carboxylase carboxyl transferase subunit alpha: accA (AUTU_23860); acetyl-CoA carboxylase carboxyl transferase subunit beta: accD (AUTU_35580); acetyl-CoA carboxylase biotin carboxyl carrier protein: accB (AUTU_09970).
  Succinate <=> Succinyl-CoA. ATP + Succinate + CoA <=> ADP + Orthophosphate + Succinyl-CoA (R00405, EC 6.2.1.5). Catalysed by succinyl-CoA synthetase alpha subunit: sucD (AUTU_28170); succinyl-CoA synthetase beta subunit: sucC (AUTU_17920).
  Glycerone phosphate => Methylglyoxal. Glycerone phosphate <=> Methylglyoxal + Orthophosphate (R01016, EC 4.2.3.3). Catalysed by methylglyoxal synthase: mgsA (AUTU_00130).
  Methylglyoxal => Hydroxyacetone. Methylglyoxal + NADPH + H+ <=> Hydroxyacetone + NADP+ (R02528, EC 1.1.1.-). Catalysed by NADP-dependent alcohol dehydrogenase: AUTU_26810.
